L-isoleucine biosynthesis in Marinobacter panjinensis

Class: Amino-acid biosynthesis. Proteins placed by automatic annotation (unreviewed entries).

Sub-pathway: 2-oxobutanoate from L-threonine
Step 1 of 1: threonine ammonia-lyase (EC 4.3.1.19). Genes: ilvA (FDP08_10130, A0A4U6R7X6)
  L-threonine = 2-oxobutanoate + NH4(+) [RHEA:22108]

Sub-pathway: L-isoleucine from 2-oxobutanoate
Step 1 of 4: acetolactate synthase (EC 2.2.1.6). Genes: ilvN (FDP08_19285, A0A4U6QR58), FDP08_19290 (A0A4U6QRP1), FDP08_18280 (A0A4U6QWH6)
  2 pyruvate + H(+) = (2S)-2-acetolactate + CO2 [RHEA:25249]
Step 2 of 4: ketol-acid reductoisomerase (NADP(+)) (EC 1.1.1.86); ketol-acid reductoisomerase [NAD(P)(+)] (EC 1.1.1.383). Genes: ilvC (FDP08_19280, A0A4U6QRS4)
  (2R)-2,3-dihydroxy-3-methylbutanoate + NADP(+) = (2S)-2-acetolactate + NADPH + H(+) [RHEA:22068]
  (2R,3R)-2,3-dihydroxy-3-methylpentanoate + NADP(+) = (S)-2-ethyl-2-hydroxy-3-oxobutanoate + NADPH + H(+) [RHEA:13493]
Step 3 of 4: dihydroxy-acid dehydratase (EC 4.2.1.9). Genes: ilvD (FDP08_16685, A0A4U6QTA9), ilvD (FDP08_11060, A0A4U6R8D0)
  (2R)-2,3-dihydroxy-3-methylbutanoate = 3-methyl-2-oxobutanoate + H2O [RHEA:24809]
  (2R,3R)-2,3-dihydroxy-3-methylpentanoate = (S)-3-methyl-2-oxopentanoate + H2O [RHEA:27694]
Step 4 of 4: branched-chain-amino-acid transaminase (EC 2.6.1.42). Genes: ilvE (FDP08_19800, A0A4U6QR19)
  L-isoleucine + 2-oxoglutarate = (S)-3-methyl-2-oxopentanoate + L-glutamate [RHEA:24801]
  L-leucine + 2-oxoglutarate = 4-methyl-2-oxopentanoate + L-glutamate [RHEA:18321]
  L-valine + 2-oxoglutarate = 3-methyl-2-oxobutanoate + L-glutamate [RHEA:24813]
